Organism: Jejuibacter calystegiae. Proteins placed by automatic annotation (unreviewed entries).

Sub-pathway: D-glyceraldehyde 3-phosphate and acetaldehyde from 2-deoxy-alpha-D-ribose 1-phosphate
Step 2 of 2: deoxyribose-phosphate aldolase (EC 4.1.2.4). Genes: deoC (FEM41_09040, A0A4P8YIE8)
  2-deoxy-D-ribose 5-phosphate = D-glyceraldehyde 3-phosphate + acetaldehyde [RHEA:12821]

Pathway: 2-deoxy-D-ribose 1-phosphate degradation (carbohydrate degradation) in Jejuibacter calystegiae.
